Pathway: Cobalamin transport and metabolism - Xanthomonas hyacinthi
KEGG pathway xhy04980
Organism: Xanthomonas hyacinthi (Prokaryotes > Bacteria > other Gammaproteobacteria > Xanthomonas)
Projected from a reference pathway through KEGG orthologs, so not all of it need apply to this organism.
Only part of this genome's gene assignments is listed here.
Class: Organismal Systems > Digestive system

Genes
- metH (FZ025_17865): methionine synthase [K00548; EC 2.1.1.13]
